Organism: Caldanaerobacter subterraneus subsp. tengcongensis MB4. Proteins placed by automatic annotation (unreviewed entries).

Member: methylenetetrahydrofolate reductase (NADH) (EC 1.5.1.54); methylenetetrahydrofolate reductase [NAD(P)H] (EC 1.5.1.20). Genes: MetF (TTE1804, Q8R926)
  (6S)-5-methyl-5,6,7,8-tetrahydrofolate + NAD(+) = (6R)-5,10-methylene-5,6,7,8-tetrahydrofolate + NADH + H(+) [RHEA:19821]

Pathway: tetrahydrofolate interconversion (one-carbon metabolism) in Caldanaerobacter subterraneus subsp. tengcongensis MB4.
